Organism: Marinobacter nauticus VT8. Proteins placed by automatic annotation (unreviewed entries).

Sub-pathway: betaine from betaine aldehyde
Step 1 of 1: betaine-aldehyde dehydrogenase (EC 1.2.1.8); choline dehydrogenase (EC 1.1.99.1). Genes: betA (Maqu_3840, A1U7E0)
  betaine aldehyde + NAD(+) + H2O = glycine betaine + NADH + 2 H(+) [RHEA:15305]
  choline + A = betaine aldehyde + AH2 [RHEA:17433]

Not placed at a step:
Other members. Genes: betI (Maqu_3842, A1U7E2)

Pathway: betaine biosynthesis via choline pathway (amine and polyamine biosynthesis) in Marinobacter nauticus VT8.
